Phospholipid metabolism in Candidatus Methylopumilus turicensis

Class: Lipid metabolism. Proteins placed by automatic annotation (unreviewed entries).

Member: acyl phosphate:glycerol-3-phosphate acyltransferase (EC 2.3.1.275). Genes: plsY (BN1209_1587, A0A0B7IWF4)
  an acyl phosphate + sn-glycerol 3-phosphate = a 1-acyl-sn-glycero-3-phosphate + phosphate [RHEA:34075]
Member: phosphate acyltransferase (EC 2.3.1.274). Genes: plsX (BN1209_0872, A0A0B7IUC9)
  a fatty acyl-[ACP] + phosphate = an acyl phosphate + holo-[ACP] [RHEA:42292]
